Protein biosynthesis > ribosome biogenesis > small ribosomal subunit (SSU)
Avicennia marina, MapMan bin assignment (PLAZA 5.0)

Identifier: 17.1.3
Parent bin: Protein biosynthesis > ribosome biogenesis
Child terms with annotated genes: Protein biosynthesis > ribosome biogenesis > small ribosomal subunit (SSU) > SSU proteome (95); Protein biosynthesis > ribosome biogenesis > small ribosomal subunit (SSU) > SSU processome (31)

Protein biosynthesis > ribosome biogenesis > small ribosomal subunit (SSU) > SSU proteome (95):
MSTRG.5403 MSTRG.2711 MSTRG.15722 MSTRG.9960 MSTRG.12706 MSTRG.23359 MSTRG.17914 MSTRG.17182 MSTRG.17841 MSTRG.12633 MSTRG.20744 MSTRG.8810 MSTRG.9046 MSTRG.9925 MSTRG.12639 MSTRG.10856 MSTRG.3761 MSTRG.26910 MSTRG.10957 MSTRG.3569 MSTRG.19137 MSTRG.4685 MSTRG.11000 MSTRG.18242 MSTRG.26027
MSTRG.21550 MSTRG.13769 MSTRG.15297 MSTRG.3011 MSTRG.1733 MSTRG.27180 MSTRG.13413 MSTRG.21870 MSTRG.2579 MSTRG.23576 MSTRG.5357 MSTRG.24728 MSTRG.12753 MSTRG.3350 MSTRG.8709 MSTRG.10297 MSTRG.10757 MSTRG.27083 MSTRG.22793 MSTRG.17452 MSTRG.25 MSTRG.21254 MSTRG.4053 MSTRG.18068 MSTRG.441
MSTRG.19473 MSTRG.18243 MSTRG.3325 MSTRG.15098 MSTRG.1589 MSTRG.23891 MSTRG.19290 MSTRG.5863 MSTRG.11600 MSTRG.27690 MSTRG.18591 MSTRG.20951 MSTRG.19275 MSTRG.4562 MSTRG.23412 MSTRG.17769 MSTRG.19748 MSTRG.10523 MSTRG.18821 MSTRG.22025 MSTRG.5877 MSTRG.17971 MSTRG.690 MSTRG.14469 MSTRG.13009
MSTRG.26618 MSTRG.8808 MSTRG.7811 MSTRG.5722 MSTRG.11335 MSTRG.12557 MSTRG.17179 MSTRG.27734 MSTRG.123 MSTRG.16818 MSTRG.9287 MSTRG.26070 MSTRG.18983 MSTRG.20070 MSTRG.21891 MSTRG.20984 MSTRG.15454 MSTRG.26460 MSTRG.4561 MSTRG.21551

Protein biosynthesis > ribosome biogenesis > small ribosomal subunit (SSU) > SSU processome (31):
MSTRG.12540 MSTRG.12587 MSTRG.13266 MSTRG.13461 MSTRG.139 MSTRG.15131 MSTRG.15424 MSTRG.15432 MSTRG.15682 MSTRG.21143 MSTRG.22059 MSTRG.22218 MSTRG.22725 MSTRG.23523 MSTRG.24381 MSTRG.25219 MSTRG.25474 MSTRG.25483 MSTRG.26730 MSTRG.26923 MSTRG.27614 MSTRG.2896 MSTRG.3724 MSTRG.405 MSTRG.4228
MSTRG.4368 MSTRG.5779 MSTRG.6389 MSTRG.6707 MSTRG.7079 MSTRG.7199
